Drug metabolism - other enzymes - Rousettus aegyptiacus (Egyptian rousette)
KEGG pathway ray00983
Organism: Rousettus aegyptiacus (Egyptian rousette) (Eukaryotes > Animals > Mammals > Chiroptera)
Derived from the reference map by orthology, which does not show that the pathway is active here.
Class: Metabolism > Xenobiotics biodegradation and metabolism

## Reactions
  Capecitabine (JAN/USP/INN) => 5'-Deoxy-5-fluorocytidine. Capecitabine + H2O <=> 5'-Deoxy-5-fluorocytidine + 1-Pentanol + CO2 (R08220, EC 3.1.1.1). Catalysed by carboxylesterase 1: CES1 (107499667).
  5'-Deoxy-5-fluorocytidine => Doxifluridine (JP19/INN). 5'-Deoxy-5-fluorocytidine + H2O <=> 5'-Deoxy-5-fluorouridine + Ammonia (R08221, EC 3.5.4.5). Catalysed by cytidine deaminase: CDA (107513043).
  Doxifluridine (JP19/INN) => Fluorouracil (JP19/USP/INN). 5'-Deoxy-5-fluorouridine + Orthophosphate <=> 5-FU + 5-Deoxyribose-1-phosphate (R08222, EC 2.4.2.4). Catalysed by thymidine phosphorylase: TYMP (107500260).
  Fluorouracil (JP19/USP/INN) => 5,6-Dihydro-5-fluorouracil. 5-FU + NADPH + H+ <=> 5,6-Dihydro-5-fluorouracil + NADP+ (R08226, EC 1.3.1.2). Catalysed by dihydropyrimidine dehydrogenase (NADP+): DPYD (107517295).
  5,6-Dihydro-5-fluorouracil => alpha-Fluoro-beta-ureidopropionic acid. 5,6-Dihydro-5-fluorouracil + H2O <=> alpha-Fluoro-beta-ureidopropionic acid (R08227, EC 3.5.2.2). Catalysed by dihydropyrimidinase: DPYS (107512203).
  alpha-Fluoro-beta-ureidopropionic acid => alpha-Fluoro-beta-alanine. alpha-Fluoro-beta-ureidopropionic acid + H2O <=> alpha-Fluoro-beta-alanine + CO2 + Ammonia (R08228, EC 3.5.1.6). Catalysed by beta-ureidopropionase: UPB1 (107500681).
  Fluorouracil (JP19/USP/INN) <=> 5-Fluorouridine. 5-FU + alpha-D-Ribose 1-phosphate <=> 5-Fluorouridine + Orthophosphate (R08229, EC 2.4.2.3). Catalysed by uridine phosphorylase: UPP1 (107512413), UPP2 (107514788).
  5-Fluorouridine => 5-Fluorouridine monophosphate. 5-Fluorouridine + ATP <=> 5-Fluorouridine monophosphate + ADP (R08232, EC 2.7.1.48). Catalysed by uridine kinase: ZBTB46 (107511761), UCK2 (107512739), UCK1 (107504561).
  5-Fluorouridine monophosphate => 5-Fluorouridine diphosphate. ATP + 5-Fluorouridine monophosphate <=> ADP + 5-Fluorouridine diphosphate (R11891, EC 2.7.4.14). Catalysed by UMP-CMP kinase: CMPK1 (107514029).
  5-Fluorouridine diphosphate => 5-Fluorodeoxyuridine diphosphate. 5-Fluorodeoxyuridine diphosphate + Thioredoxin disulfide + H2O <=> 5-Fluorouridine diphosphate + Thioredoxin (R11893, EC 1.17.4.1). Catalysed by ribonucleoside-diphosphate reductase subunit M1: RRM1 (107517357); ribonucleoside-diphosphate reductase subunit M2: RRM2B (107512222), RRM2 (107507093).
  5-Fluorodeoxyuridine diphosphate => 5-Fluorodeoxyuridine triphosphate. ATP + 5-Fluorodeoxyuridine diphosphate <=> ADP + 5-Fluorodeoxyuridine triphosphate (R11895, EC 2.7.4.6). Catalysed by nucleoside-diphosphate kinase: NME4 (107506138), NME6 (107513305), NME7 (107512754), NME3 (107506078), 107498995, 107498731.
  5-Fluorodeoxyuridine triphosphate => 5-Fluorodeoxyuridine monophosphate. 5-Fluorodeoxyuridine triphosphate + H2O <=> 5-Fluorodeoxyuridine monophosphate + Diphosphate (R11896, EC 3.6.1.23). Catalysed by dUTP diphosphatase: DUT (107519970).
  5-Fluorodeoxyuridine monophosphate => 5-Fluorodeoxyuridine diphosphate. ATP + 5-Fluorodeoxyuridine monophosphate <=> ADP + 5-Fluorodeoxyuridine diphosphate (R11892, EC 2.7.4.14). Catalysed by UMP-CMP kinase: CMPK1.
  5-Fluorouridine diphosphate => 5-Fluorouridine triphosphate. ATP + 5-Fluorouridine diphosphate <=> ADP + 5-Fluorouridine triphosphate (R11894, EC 2.7.4.6). Catalysed by nucleoside-diphosphate kinase: NME4, NME6, NME7, NME3, 107498995, 107498731.
  Fluorouracil (JP19/USP/INN) <=> Floxuridine (USP/INN). 5-FU + 2-Deoxy-D-ribose 1-phosphate <=> 5-Fluorodeoxyuridine + Orthophosphate (R08230, EC 2.4.2.4). Catalysed by thymidine phosphorylase: TYMP.
  Floxuridine (USP/INN) => 5-Fluorodeoxyuridine monophosphate. 5-Fluorodeoxyuridine + ATP <=> 5-Fluorodeoxyuridine monophosphate + ADP (R08233, EC 2.7.1.21). Catalysed by thymidine kinase: TK1 (107510060), TK2 (107519763).
  Fluorouracil (JP19/USP/INN) => 5-Fluorouridine monophosphate. 5-FU + 5-Phospho-alpha-D-ribose 1-diphosphate <=> 5-Fluorouridine monophosphate + Diphosphate (R08231, EC 2.4.2.10). Catalysed by uridine monophosphate synthetase: UMPS (107505239).
  Mercaptopurine (INN) => 6-Thiourate. 6-Mercaptopurine + 2 H2O + 2 Oxygen <=> 6-Thiourate + 2 Hydrogen peroxide (R08235, EC 1.17.3.2). Catalysed by xanthine dehydrogenase/oxidase: XDH (107505738).
  Mercaptopurine (INN) => 6-Methylmercaptopurine. 6-Mercaptopurine + S-Adenosyl-L-methionine <=> 6-Methylmercaptopurine + S-Adenosyl-L-homocysteine (R08236, EC 2.1.1.67). Catalysed by thiopurine S-methyltransferase: 107512649, TPMT (107516277).
  6-Methylmercaptopurine => 6-Methylthiopurine 5'-monophosphate ribonucleotide. 6-Methylmercaptopurine + 5-Phospho-alpha-D-ribose 1-diphosphate <=> 6-Methylthiopurine 5'-monophosphate ribonucleotide + Diphosphate (R08238, EC 2.4.2.8). Catalysed by hypoxanthine phosphoribosyltransferase: HPRT1 (107499433).
  Mercaptopurine (INN) => 6-Thioinosine-5'-monophosphate. 6-Mercaptopurine + 5-Phospho-alpha-D-ribose 1-diphosphate <=> 6-Thioinosine-5'-monophosphate + Diphosphate (R08237, EC 2.4.2.8). Catalysed by hypoxanthine phosphoribosyltransferase: HPRT1.
  6-Thioinosine-5'-monophosphate => 6-Methylthiopurine 5'-monophosphate ribonucleotide. 6-Thioinosine-5'-monophosphate + S-Adenosyl-L-methionine <=> 6-Methylthiopurine 5'-monophosphate ribonucleotide + S-Adenosyl-L-homocysteine (R08239, EC 2.1.1.67). Catalysed by thiopurine S-methyltransferase: 107512649, TPMT.
  6-Thioinosine-5'-monophosphate => 6-Thioxanthine 5'-monophosphate. 6-Thioinosine-5'-monophosphate + NAD+ + H2O <=> 6-Thioxanthine 5'-monophosphate + NADH + H+ (R08240, EC 1.1.1.205). Catalysed by IMP dehydrogenase: IMPDH1 (107512788), IMPDH2 (107513335).
  6-Thioxanthine 5'-monophosphate => 6-Thioguanosine monophosphate. 6-Thioxanthine 5'-monophosphate + ATP + L-Glutamine + H2O <=> 6-Thioguanosine monophosphate + AMP + Diphosphate + L-Glutamate (R08244, EC 6.3.5.2). Catalysed by GMP synthase (glutamine-hydrolysing): GMPS (107507588).
  6-Thioguanosine monophosphate => 6-Methylthioguanosine monophosphate. 6-Thioguanosine monophosphate + S-Adenosyl-L-methionine <=> 6-Methylthioguanosine monophosphate + S-Adenosyl-L-homocysteine (R08246, EC 2.1.1.67). Catalysed by thiopurine S-methyltransferase: 107512649, TPMT.
  6-Mercaptopurine ribonucleoside triphosphate => 6-Thioinosine-5'-monophosphate. 6-Mercaptopurine ribonucleoside triphosphate + H2O <=> 6-Thioinosine-5'-monophosphate + Diphosphate (R08243, EC 3.6.1.66). Catalysed by XTP/dITP diphosphohydrolase: ITPA (107509121).
  Tioguanine (INN) => 6-Thioguanosine monophosphate. Thioguanine + 5-Phospho-alpha-D-ribose 1-diphosphate <=> 6-Thioguanosine monophosphate + Diphosphate (R08245, EC 2.4.2.8). Catalysed by hypoxanthine phosphoribosyltransferase: HPRT1.
  Isoniazid (JP19/USP/INN) => N-Acetylisoniazid. Acetyl-CoA + Isoniazid <=> CoA + N-Acetylisoniazid (R08248, EC 2.3.1.5). Catalysed by arylamine N-acetyltransferase: 107503880.
  N-Acetylisoniazid => Isonicotinic acid + Acetylhydrazine. N-Acetylisoniazid + H2O <=> Acetylhydrazine + Isonicotinic acid (R08249, EC 3.1.1.1). Catalysed by carboxylesterase 1: CES1.
  Acetylhydrazine => N,N'-Diacetylhydrazine. Acetyl-CoA + Acetylhydrazine <=> CoA + N,N'-Diacetylhydrazine (R08250, EC 2.3.1.5). Catalysed by arylamine N-acetyltransferase: 107503880.
  Hydrazine => Acetylhydrazine. Acetyl-CoA + Hydrazine <=> CoA + Acetylhydrazine (R11902, EC 2.3.1.5). Catalysed by arylamine N-acetyltransferase: 107503880.
  Hepatotoxins => R-S-Glutathione. Hepatotoxins + Glutathione <=> R-S-Glutathione (R11905, EC 2.5.1.18). Catalysed by glutathione S-transferase: 107515253, 107515255, GSTA4 (107515257), GSTO2 (107515543), GSTO1 (107515544), MGST2 (107515338), GSTM4 (107516161), 107516162, MGST1 (107508627), MGST3 (107512744), 107510407, GSTM3 (107516169), 107500690, 107500691, 107500673; glutathione S-transferase P: GSTP1 (107503575), 107503958, 107499218.
  Isoniazid (JP19/USP/INN) => Hydrazine + Isonicotinic acid. Isoniazid + H2O <=> Isonicotinic acid + Hydrazine (R08251, EC 3.1.1.1). Catalysed by carboxylesterase 1: CES1.
  Irinotecan (INN) => SN-38. Irinotecan + H2O <=> SN-38 + 1,4'-Bipiperidine-1'-carboxylic acid (R08255, EC 3.1.1.1). Catalysed by carboxylesterase 1: CES1.
  SN-38 => SN38 glucuronide. SN-38 + UDP-glucuronate <=> SN38 glucuronide + UDP (R08259, EC 2.4.1.17). Catalysed by glucuronosyltransferase: 107499311, 107499312, UGT2A2 (107499313), 107517819, 107508706, 107508711, 107508708.
  SN38 glucuronide => SN-38. SN38 glucuronide + H2O <=> SN-38 + D-Glucuronate (R08260, EC 3.2.1.31). Catalysed by beta-glucuronidase: GUSB (107507443).
  NPC => SN-38. NPC + H2O <=> SN-38 + 4-Amino-1-piperidinecarboxylic acid (R08258, EC 3.1.1.1). Catalysed by carboxylesterase 1: CES1.
  Isoniazid (JP19/USP/INN) => Isonicotinoyl radical. Isoniazid + Hydrogen peroxide <=> Isonicotinoyl radical + Diimine + 2 H2O (R11906, EC 1.11.2.2). Catalysed by myeloperoxidase: MPO (107499177).

## Compounds on the reference map, across all species
NAD+; NADP+; R-S-Glutathione; 6-Mercaptopurine; 5-Fluorodeoxyuridine monophosphate; 6-Thioinosine-5'-monophosphate; Hydrazine; Fluoroacetate; Azathioprine; Isoniazid; Isonicotinic acid; Acetylhydrazine; N-Acetylisoniazid; Thioguanine; 5-FU; SN-38; SN38 glucuronide; 5-Fluorodeoxyuridine; Capecitabine; Tegafur; 5'-Deoxy-5-fluorouridine; Carmofur; APC; NPC; 6-Thiourate; 6-Methylmercaptopurine; 6-Methylthiopurine 5'-monophosphate ribonucleotide; 6-Mercaptopurine ribonucleoside 5'-diphosphate; 6-Mercaptopurine ribonucleoside triphosphate; 6-Thioxanthine 5'-monophosphate; 6-Thioguanosine monophosphate; 6-Methylthioguanosine monophosphate; 1-Methyl-4-nitroimidazole; N,N'-Diacetylhydrazine; Isonicotinylglycine; Isoniazid pyruvate; Isoniazid alpha-ketoglutaric acid; 5,6-Dihydro-5-fluorouracil; alpha-Fluoro-beta-ureidopropionic acid; alpha-Fluoro-beta-alanine; 5-Fluorouridine; 5-Fluorouridine monophosphate; 5'-Deoxy-5-fluorocytidine; Irinotecan; 5-Fluorouridine diphosphate; 5-Fluorouridine triphosphate; 5-Fluorodeoxyuridine diphosphate; 5-Fluorodeoxyuridine triphosphate; Isonicotinoyl radical; Hepatotoxins; Isonicotinoyl-NAD adduct; Isonicotinoyl-NADP adduct
